Biotin biosynthesis in Thermochromatium tepidum ATCC 43061

Genome GCF_009664085.1 (Gammaproteobacteria); 6 of 8 orthologous groups present.

- UbiE, Ubiquinone/menaquinone biosynthesis C-methylase UbiE/MenG (COG2226): E6P07_RS01430 (WP_153973969.1, 224 aa), E6P07_RS01730 (WP_153974015.1, 370 aa), E6P07_RS04510 (WP_153974515.1, 291 aa), E6P07_RS11735 (WP_153975780.1, 243 aa), E6P07_RS12055 (WP_153975834.1, 249 aa), E6P07_RS12420 (WP_153975898.1, 253 aa)
- BioF, 7-keto-8-aminopelargonate synthetase (COG0156; EC 2.3.1.47): E6P07_RS04520 (WP_153974517.1, 400 aa)
- BioA, Adenosylmethionine-8-amino-7-oxononanoate aminotransferase (COG0161; EC 2.6.1.62): E6P07_RS09615 (WP_153975404.1, 429 aa)
- BioD, Dethiobiotin synthetase (COG0132; EC 6.3.3.3): E6P07_RS04505 (WP_153974514.1, 222 aa)
- BioB, Biotin synthase (COG0502; EC 2.8.1.6): E6P07_RS04525 (WP_153974518.1, 347 aa), E6P07_RS07730 (WP_153975074.1, 340 aa)
- BirA2, Biotin-protein ligase (COG0340; EC 6.3.4.15): E6P07_RS13105 (WP_153976016.1, 332 aa)
Not found in this genome: CypX (COG2124), BioW (COG1424)
